# Phenylalanine, tyrosine and tryptophan biosynthesis - Methylocystis rosea
KEGG pathway mros00400
Organism: Methylocystis rosea (Prokaryotes > Bacteria > Alphaproteobacteria > Methylocystis)
The steps and any description are KEGG's general ones. This genome's genes are matched to them by orthology.
Class: Metabolism > Amino acid metabolism

Shikimate pathway, phosphoenolpyruvate + erythrose-4P => chorismate (module M00022, complete in this genome):
(1) Phosphoenolpyruvate + D-Erythrose 4-phosphate => 2-Dehydro-3-deoxy-D-arabino-heptonate 7-phosphate. Phosphoenolpyruvate + D-Erythrose 4-phosphate + H2O <=> 2-Dehydro-3-deoxy-D-arabino-heptonate 7-phosphate + Orthophosphate (R01826, EC 2.5.1.54). Catalysed by 3-deoxy-7-phosphoheptulonate synthase: EHO51_12330.
(2) 2-Dehydro-3-deoxy-D-arabino-heptonate 7-phosphate => 3-Dehydroquinate. 2-Dehydro-3-deoxy-D-arabino-heptonate 7-phosphate <=> 3-Dehydroquinate + Orthophosphate (R03083, EC 4.2.3.4). Catalysed by shikimate kinase / 3-dehydroquinate synthase: EHO51_15595.
(3) 3-Dehydroquinate <=> 3-Dehydroshikimate. 3-Dehydroquinate <=> 3-Dehydroshikimate + H2O (R03084, EC 4.2.1.10). Catalysed by 3-dehydroquinate dehydratase II: aroQ (EHO51_04280).
(4) 3-Dehydroshikimate <=> Shikimate. Shikimate + NADP+ <=> 3-Dehydroshikimate + NADPH + H+ (R02413, EC 1.1.1.25). Catalysed by shikimate dehydrogenase: EHO51_11730.
(5) Shikimate => Shikimate 3-phosphate. ATP + Shikimate <=> ADP + Shikimate 3-phosphate (R02412, EC 2.7.1.71). Catalysed by shikimate kinase / 3-dehydroquinate synthase: EHO51_15595.
(6) Shikimate 3-phosphate <=> 5-O-(1-Carboxyvinyl)-3-phosphoshikimate. Phosphoenolpyruvate + Shikimate 3-phosphate <=> Orthophosphate + 5-O-(1-Carboxyvinyl)-3-phosphoshikimate (R03460, EC 2.5.1.19). Catalysed by 3-phosphoshikimate 1-carboxyvinyltransferase: aroA (EHO51_07725).
(7) 5-O-(1-Carboxyvinyl)-3-phosphoshikimate => Chorismate. 5-O-(1-Carboxyvinyl)-3-phosphoshikimate <=> Chorismate + Orthophosphate (R01714, EC 4.2.3.5). Catalysed by chorismate synthase: EHO51_09670.

Tryptophan biosynthesis, chorismate => tryptophan (module M00023, complete in this genome):
(1) Chorismate => Anthranilate. Chorismate + Ammonia <=> Anthranilate + Pyruvate + H2O (R00985, EC 4.1.3.27). Catalysed by anthranilate synthase component I: trpE (EHO51_08750); anthranilate synthase component II: EHO51_08770. Alternatively: Chorismate + L-Glutamine <=> Anthranilate + Pyruvate + L-Glutamate (R00986, EC 4.1.3.27). Catalysed by anthranilate synthase component I: trpE; anthranilate synthase component II: EHO51_08770.
(2) Anthranilate <=> N-(5-Phospho-D-ribosyl)anthranilate. N-(5-Phospho-D-ribosyl)anthranilate + Diphosphate <=> Anthranilate + 5-Phospho-alpha-D-ribose 1-diphosphate (R01073, EC 2.4.2.18). Catalysed by anthranilate phosphoribosyltransferase: trpD (EHO51_08775).
(3) N-(5-Phospho-D-ribosyl)anthranilate <=> 1-(2-Carboxyphenylamino)-1-deoxy-D-ribulose 5-phosphate (R03509, EC 5.3.1.24). Catalysed by phosphoribosylanthranilate isomerase: EHO51_14855.
(4) 1-(2-Carboxyphenylamino)-1-deoxy-D-ribulose 5-phosphate <=> Indoleglycerol phosphate. 1-(2-Carboxyphenylamino)-1-deoxy-D-ribulose 5-phosphate <=> Indoleglycerol phosphate + CO2 + H2O (R03508, EC 4.1.1.48). Catalysed by indole-3-glycerol phosphate synthase: trpC (EHO51_08780).
(5) Indoleglycerol phosphate <=> L-Tryptophan. L-Serine + Indoleglycerol phosphate <=> L-Tryptophan + D-Glyceraldehyde 3-phosphate + H2O (R02722, EC 4.2.1.20). Catalysed by tryptophan synthase alpha chain: EHO51_11385; tryptophan synthase beta chain: trpB (EHO51_14860).

Further reactions:
- Prephenate => Phenylpyruvate. Prephenate <=> Phenylpyruvate + H2O + CO2 (R01373, EC 4.2.1.51). Catalysed by prephenate dehydratase: EHO51_03450.
- Phenylpyruvate <=> L-Phenylalanine. L-Phenylalanine + 2-Oxoglutarate <=> Phenylpyruvate + L-Glutamate (R00694, EC 2.6.1.1, 2.6.1.9). Catalysed by aspartate aminotransferase: EHO51_08570; histidinol-phosphate aminotransferase: EHO51_09320.
- Prephenate <=> 3-(4-Hydroxyphenyl)pyruvate. Prephenate + NAD+ <=> 3-(4-Hydroxyphenyl)pyruvate + CO2 + NADH + H+ (R01728, EC 1.3.1.12). Catalysed by cyclohexadieny/prephenate dehydrogenase: EHO51_09315.
- 3-(4-Hydroxyphenyl)pyruvate <=> L-Tyrosine. L-Tyrosine + 2-Oxoglutarate <=> 3-(4-Hydroxyphenyl)pyruvate + L-Glutamate (R00734, EC 2.6.1.1, 2.6.1.9). Catalysed by aspartate aminotransferase: EHO51_08570; histidinol-phosphate aminotransferase: EHO51_09320.
- L-Arogenate => L-Tyrosine. L-Arogenate + NAD+ <=> L-Tyrosine + CO2 + NADH + H+ (R00732, EC 1.3.1.43). Catalysed by cyclohexadieny/prephenate dehydrogenase: EHO51_09315.
- L-Arogenate => L-Phenylalanine. L-Arogenate <=> L-Phenylalanine + H2O + CO2 (R00691, EC 4.2.1.51). Catalysed by prephenate dehydratase: EHO51_03450.
- Indoleglycerol phosphate <=> Indole. Indoleglycerol phosphate <=> Indole + D-Glyceraldehyde 3-phosphate (R02340, EC 4.2.1.20). Catalysed by tryptophan synthase alpha chain: EHO51_11385; tryptophan synthase beta chain: trpB.
- Indole => L-Tryptophan. L-Serine + Indole <=> L-Tryptophan + H2O (R00674, EC 4.2.1.20). Catalysed by tryptophan synthase alpha chain: EHO51_11385; tryptophan synthase beta chain: trpB.
- L-Phenylalanine => L-Tyrosine. Tetrahydrobiopterin + L-Phenylalanine + Oxygen <=> Dihydrobiopterin + L-Tyrosine + H2O (R01795, EC 1.14.16.1). Catalysed by phenylalanine-4-hydroxylase: EHO51_11125.

Modules complete in this genome:
- Shikimate pathway, phosphoenolpyruvate + erythrose-4P => chorismate (M00022)
- Tryptophan biosynthesis, chorismate => tryptophan (M00023)
